Phenylpropanoid biosynthesis in Photorhabdus asymbiotica subsp. asymbiotica (strain ATCC 43949 / 3105-77)
Subsystem of Path2Models BMID000000140447, a genome-scale metabolic model of Photorhabdus asymbiotica subsp. asymbiotica (strain ATCC 43949 / 3105-77). It holds 2 reactions and 1 gene.
The model assigns no subsystems; reactions are grouped by the KEGG pathway of their KEGG reaction, so a group may be only a fragment of its pathway. Arrows are two-way because the pipeline did not curate directions.

1. L-phenylalanine ammonia-lyase (trans-cinnamate-forming), EC 4.3.1.24, 4.3.1.25, 4.3.1.5
   NH4(+) + (2E)-3-phenylprop-2-enoate <=> L-phenylalanine  (intracellular)
   Genes: PAU_02187

2. R04999
   H2O + coumarin <=> H(+) + cis-2-coumarate  (intracellular)